Cell cycle organisation > mitosis and meiosis > chromosome segregation > microtubule destabilizing motor protein (Kinesin-13)
Vanilla planifolia, MapMan bin assignment (PLAZA 5.0)

Identifier: 13.3.2.4
Parent bin: Cell cycle organisation > mitosis and meiosis > chromosome segregation

Genes assigned to this bin (5):
HPP92_000524 HPP92_023953 HPP92_023932 HPP92_010698 HPP92_010675
